Purine salvage in Isosphaera pallida ATCC 43644

Genome GCF_000186345.1 (Planctomycetota); 3 of 5 orthologous groups present.

- XapA, Purine nucleoside phosphorylase (COG0005; EC 2.4.2.1): ISOP_RS01480 (WP_013563161.1, 282 aa), ISOP_RS07945 (WP_013564362.1, 292 aa)
- Apt, Adenine/guanine phosphoribosyltransferases (COG0503; EC 2.4.2.7): ISOP_RS06500 (WP_013564098.1, 175 aa)
- HptA, Hypoxanthine-guanine phosphoribosyltransferase (COG0634; EC 2.4.2.8): ISOP_RS09875 (WP_013564706.1, 169 aa)
Not found in this genome: DeoD (COG0813), Hpt1 (COG2236)
